Organism: Artemisia annua. Proteins placed by automatic annotation (unreviewed entries).

Sub-pathway: D-glucuronate from myo-inositol
Step 1 of 1: inositol oxygenase (EC 1.13.99.1). Genes: CTI12_AA614430 (A0A2U1KDS0), CTI12_AA514060 (A0A2U1L9Z8), CTI12_AA310170 (A0A2U1N467), CTI12_AA196260 (A0A2U1P440)
  myo-inositol + O2 = D-glucuronate + H2O + H(+) [RHEA:23696]

Not placed at a step:
Other members. Genes: CTI12_AA464640 (A0A2U1LQP8), CTI12_AA352560 (A0A2U1MQC1), CTI12_AA164610 (A0A2U1PDJ1)

Pathway: myo-inositol degradation into D-glucuronate (polyol metabolism) in Artemisia annua.
